Polypeptide chain elongation in Anaerocolumna xylanovorans DSM 12503

Class: Protein biosynthesis. Proteins placed by automatic annotation (unreviewed entries).

Other members. Genes: efp (SAMN02745217_00814, A0A1M7Y0I6)
